A KEGG organism pathway
Organism: Bicyclus anynana (squinting bush brown) (Eukaryotes > Animals > Insects > Lepidoptera)
The steps and any description are KEGG's general ones. This genome's genes are matched to them by orthology.

[Reactions]
* Retinal => Retinoate. Retinal + NAD+ + H2O <=> Retinoate + NADH + H+ (R02123, EC 1.2.1.36). Catalysed by retinal dehydrogenase: 112053045.
* Retinoate => all-trans-Retinoyl-beta-glucuronide. Retinoate + UDP-glucuronate <=> all-trans-Retinoyl-beta-glucuronide + UDP (R02902, EC 2.4.1.17). Catalysed by glucuronosyltransferase: 112045599, 112045600, 112045601, 112045602, 112045614, 112045615, 112045616, 112045617, 112045621, 112045622, 112045625, UGT41A1 (112045802), UGT47A1 (112047201), 112047345, 112047346, 112047347, 112047348, Ugt2 (112047500), 112048445, 112049414, 112049415, 112049416, 112049419, 112052348, 112052352, UGT44A1 (112052359), 112053925, 112053932, 112053941, 112057081, 112058475, 112058505, 128198005, 128198669, 128198775, 128199192.
* 11-cis-Retinol => 11-cis-Retinyl palmitate. Palmitoyl-CoA + 11-cis-Retinol <=> CoA + 11-cis-Retinyl palmitate (R08381, EC 2.3.1.76). Catalysed by diacylglycerol O-acyltransferase 1: mdy (112054296).
* 9-cis-Retinal => 9-cis-Retinoic acid. 9-cis-Retinal + NAD+ + H2O <=> 9-cis-Retinoic acid + NADH + H+ (R08385, EC 1.2.1.36). Catalysed by retinal dehydrogenase: 112053045.
* 9-cis-Retinol <=> 9-cis-Retinal. 9-cis-Retinol + NADP+ <=> 9-cis-Retinal + NADPH + H+ (R08383, EC 1.1.1.-). Catalysed by dehydrogenase/reductase SDR family member 4: Dhrs4 (112044925); retinol dehydrogenase 12: 112042879, 112042883, 112045780, 112046064, 112048990, 112049078, 112049080, 112051268, 112051271, 112052931, 112052933, 112053466.
* Retinol <=> Retinal. Retinol + NAD+ <=> Retinal + NADH + H+ (R02124, EC 1.1.1.1, 1.1.1.105). Catalysed by S-(hydroxymethyl)glutathione dehydrogenase / alcohol dehydrogenase: Fdh (112045663); all-trans-retinol dehydrogenase (NAD+): 112045232, 112045351, 112054494, 112055852.
* Retinol => Retinyl ester. Acyl-CoA + Retinol <=> CoA + Retinyl ester (R02366, EC 2.3.1.76). Catalysed by diacylglycerol O-acyltransferase 1: mdy.
* Retinol <=> Retinyl palmitate. Palmitoyl-CoA + Retinol <=> CoA + Retinyl palmitate (R02367, EC 2.3.1.76). Catalysed by diacylglycerol O-acyltransferase 1: mdy.
* Retinol <=> Retinal. Retinol + NADP+ <=> Retinal + NADPH + H+ (R08379, EC 1.1.1.300). Catalysed by dehydrogenase/reductase SDR family member 4: Dhrs4; retinol dehydrogenase 12: 112042879, 112042883, 112045780, 112046064, 112048990, 112049078, 112049080, 112051268, 112051271, 112052931, 112052933, 112053466.

This pathway is Retinol metabolism - Bicyclus anynana (squinting bush brown).
KEGG pathway bany00830
Class: Metabolism > Metabolism of cofactors and vitamins
